MapMan bin: Cell cycle organisation > DNA replication > maturation > flap structure-specific endonuclease (FEN1)
Species: Oropetium thomaeum
Database: MapMan bin assignment (PLAZA 5.0)
Identifier: 13.2.4.2
Parent bin: Cell cycle organisation > DNA replication > maturation

Genes assigned to this bin (2):
- Ot_Chr5_g03692
- Ot_Chr9_gn39623
